Pathway: Toll-like receptor signaling pathway - Agelaius tricolor (tricolored blackbird)
KEGG pathway atrc04620
Organism: Agelaius tricolor (tricolored blackbird) (Eukaryotes > Animals > Birds > Passeriformes)
Derived from the reference map by orthology, which does not show that the pathway is active here.
Only part of this genome's gene assignments is listed here.
Class: Organismal Systems > Immune system

Specific families of pattern recognition receptors are responsible for detecting microbial pathogens and generating innate immune responses. Toll-like receptors (TLRs) are membrane-bound receptors identified as homologs of Toll in Drosophila. Mammalian TLRs are expressed on innate immune cells, such as macrophages and dendritic cells, and respond to the membrane components of Gram-positive or Gram-negative bacteria. Pathogen recognition by TLRs provokes rapid activation of innate immunity by inducing production of proinflammatory cytokines and upregulation of costimulatory molecules. TLR signaling pathways are separated into two groups: a MyD88-dependent pathway that leads to the production of proinflammatory cytokines with quick activation of NF-{kappa}B and MAPK, and a MyD88-independent pathway associated with the induction of IFN-beta and IFN-inducible genes, and maturation of dendritic cells with slow activation of NF-{kappa}B and MAPK.

Interactions and regulation (reference wiring, genes placed by orthology):
- Key: -> activation, -| inhibition, => induced expression, =| repressed expression, --- binding, -+- dissociation, ..> indirect effect, -/- lost interaction, ... state change.
- RAC1 -> PIK3CB group (PIK3CB, PIK3CA, PIK3CD, PIK3R1, PIK3R3, PIK3R2)
- PIK3CB group -> AKT2/AKT1/AKT3 (indirect effect)
- AKT2/AKT1/AKT3 -> NFKB1/RELA (indirect effect)
- NFKB1/RELA => 139586853 [TNF]; IL1B; IL6; IL12B/139595160 [IL12A]/139604633 [IL12B]; 139592589 [IL8]/139592590 [IL8]/139592591 [IL8]; 139599878 [CCL5]/139600035 [CCL5]; 139599879 [CCL4]
- LY96 --- TLR4
- TLR4 -> MYD88
- MYD88 -> IRAK4; FADD
- FADD -> 139593575 [CASP8]/139593578 [CASP8]
- IRAK4 -> TRAF6
- TRAF6 -> MAP3K7; IRF5
- MAP3K7 -> IKBKB; MAP2K3/MAP2K6; MAP2K4/MAP2K7 (phosphorylation)
- IKBKB phosphorylates NFKBIA
- NFKBIA -| NFKB1/RELA
- MAP2K4/MAP2K7 phosphorylates MAPK10/MAPK8/MAPK9
- MAPK10/MAPK8/MAPK9 phosphorylates FOS/JUN
- FOS/JUN => 139586853 [TNF]; IL1B; IL6; IL12B/139595160 [IL12A]/139604633 [IL12B]; 139592589 [IL8]/139592590 [IL8]/139592591 [IL8]; 139599878 [CCL5]/139600035 [CCL5]; 139599879 [CCL4]
- MAP2K3/MAP2K6 phosphorylates MAPK11 group (MAPK11, MAPK12, MAPK13, MAPK14)
- MAPK11 group -> FOS/JUN
- IRF5 => 139586853 [TNF]; IL1B; IL6; IL12B/139595160 [IL12A]/139604633 [IL12B]; 139592589 [IL8]/139592590 [IL8]/139592591 [IL8]; 139599878 [CCL5]/139600035 [CCL5]; 139589496 [IFNA]; 139588754 [IFNB] group (139588754 [IFNB], 139589349 [IFNB], 139589350 [IFNB], 139589352 [IFNB], 139589353 [IFNB], 139589354 [IFNB], 139589355 [IFNB], 139589356 [IFNB], 139589357 [IFNB], 139589358 [IFNB], 139589359 [IFNB], 139589360 [IFNB], 139589361 [IFNB], 139589363 [IFNB])
- IRF5 is linked to 139599879 [CCL4] (relation type not given)
- the complex of MYD88 + TIRAP -> TRAF6
- TAB1 --- TAB2; MAP3K7
- the complex of IKBKB + CHUK + IKBKG -> NFKB1
- TLR5 -> MYD88
- RIPK1 -| TRAF6
- MAP3K8 -| NFKB1
- MAP3K8 phosphorylates MAP2K1/MAP2K2
- MAP2K1/MAP2K2 phosphorylates MAPK1
- MAPK1 -> FOS/JUN
- TLR3 -> TICAM1
- TICAM1 -> TRAF3; the complex of TRAF6 + RIPK1
- the complex of TRAF6 + RIPK1 -> MAP3K7
- TRAF3 -> the complex of TBK1 + IKBKE
- the complex of TBK1 + IKBKE -> IRF7 (phosphorylation)
- IRF7 => 139589496 [IFNA]; 139588754 [IFNB] group
- TLR7/139591667 [TLR7] --- MYD88
- IRAK4 --- TRAF6
- TRAF6 -> IRF7 (phosphorylation)
- SPP1 -> IRF7
- CHUK phosphorylates IRF7
- 139589496 [IFNA] -> IFNAR1/IFNAR2
- IFNAR1/IFNAR2 -> JAK1; TYK2
- TYK2 -> the complex of 139585686 [IRF9] + STAT2 + STAT1
- JAK1 -> the complex of 139585686 [IRF9] + STAT2 + STAT1
- 139588754 [IFNB] group -> IFNAR1/IFNAR2

Genes:
- PIK3CB (139594757): phosphatidylinositol 4,5-bisphosphate 3-kinase catalytic subunit beta isoform [K00922; EC 2.7.1.153]
- PIK3CA (139595092): phosphatidylinositol 4,5-bisphosphate 3-kinase catalytic subunit alpha isoform isoform X1 [K00922; EC 2.7.1.153]
- PIK3CD (139600808): phosphatidylinositol 4,5-bisphosphate 3-kinase catalytic subunit delta isoform isoform X1 [K00922; EC 2.7.1.153]
- CTSK (139585076): cathepsin K [K01371; EC 3.4.22.38]
- FADD (139590612): FAS-associated death domain protein [K02373]
- NFKB1 (139592250): nuclear factor NF-kappa-B p105 subunit isoform X1 [K02580]
- PIK3R1 (139589155): phosphatidylinositol 3-kinase regulatory subunit alpha isoform X1 [K02649]
- PIK3R3 (139594476): phosphatidylinositol 3-kinase regulatory subunit gamma isoform X1 [K02649]
- PIK3R2 (139602098): phosphatidylinositol 3-kinase regulatory subunit beta [K02649]
- RIPK1 (139602740): receptor-interacting serine/threonine-protein kinase 1 isoform X1 [K02861; EC 2.7.11.1]
- 139586853: tumor necrosis factor superfamily, member 2 [K03156]
- CD40 (139599342): tumor necrosis factor receptor superfamily member 5 [K03160]
- TRAF3 (139589751): TNF receptor-associated factor 3 isoform X1 [K03174]
- TRAF6 (139590236): TNF receptor-associated factor 6 [K03175; EC 2.3.2.27]
- MAP2K1 (139596713): dual specificity mitogen-activated protein kinase kinase 1 [K04368; EC 2.7.12.2]
- MAP2K2 (139602388): dual specificity mitogen-activated protein kinase kinase 2 [K04369; EC 2.7.12.2]
- MAPK1 (139598700): mitogen-activated protein kinase 1 [K04371; EC 2.7.11.24]
- FOS (139589912): proto-oncogene protein c-fos [K04379]
- RAC1 (139598109): ras-related C3 botulinum toxin substrate 1 [K04392]
- 139593575: caspase 8 [K04398; EC 3.4.22.61]
- 139593578: caspase 8 [K04398; EC 3.4.22.61]
- TAB1 (139588038): TGF-beta-activated kinase 1 and MAP3K7-binding protein 1 [K04403]
- TAB2 (139592744): TGF-beta-activated kinase 1 and MAP3K7-binding protein 2 isoform X1 [K04404]
- MAP3K8 (139590869): mitogen-activated protein kinase kinase kinase 8 [K04415; EC 2.7.11.25]
- MAP3K7 (139598943): mitogen-activated protein kinase kinase kinase 7 isoform X1 [K04427; EC 2.7.11.25]
- MAP2K4 (139602597): mitogen-activated protein kinase kinase 4 [K04430; EC 2.7.12.2]
- MAP2K7 (139585733): mitogen-activated protein kinase kinase 7 [K04431; EC 2.7.12.2]
- MAP2K3 (139598014): mitogen-activated protein kinase kinase 3 [K04432; EC 2.7.12.2]
- MAP2K6 (139602032): mitogen-activated protein kinase kinase 6 [K04433; EC 2.7.12.2]
- MAPK10 (139592107): mitogen-activated protein kinase 10 isoform X1 [K04440; EC 2.7.11.24]
- MAPK8 (139595591): mitogen-activated protein kinase 8 isoform X1 [K04440; EC 2.7.11.24]
- MAPK9 (139597702): mitogen-activated protein kinase 9 isoform X1 [K04440; EC 2.7.11.24]
- MAPK11 (139588431): mitogen-activated protein kinase 11 [K04441; EC 2.7.11.24]
- MAPK12 (139588433): mitogen-activated protein kinase 12 isoform X1 [K04441; EC 2.7.11.24]
- MAPK13 (139601429): mitogen-activated protein kinase 13 [K04441; EC 2.7.11.24]
- MAPK14 (139601430): mitogen-activated protein kinase 14 isoform X1 [K04441; EC 2.7.11.24]
- JUN (139594554): transcription factor Jun [K04448]
- AKT2 (139585797): RAC-beta serine/threonine-protein kinase [K04456; EC 2.7.11.1]
- AKT1 (139589718): RAC-alpha serine/threonine-protein kinase isoform X1 [K04456; EC 2.7.11.1]
- AKT3 (139590967): RAC-gamma serine/threonine-protein kinase [K04456; EC 2.7.11.1]
- CHUK (139595416): inhibitor of nuclear factor kappa-B kinase subunit alpha [K04467; EC 2.7.11.10]
- IL1B (139585184): interleukin-1 beta isoform X1 [K04519]
- 139585686: interferon regulatory factor 9 [K04693]
- MYD88 (139590778): myeloid differentiation primary response protein MyD88 [K04729]
- IRAK4 (139588353): interleukin-1 receptor-associated kinase 4 isoform X1 [K04733; EC 2.7.11.1]
- NFKBIA (139589958): NF-kappa-B inhibitor alpha [K04734]
- RELA (139586434): transcription factor p65 isoform X1 [K04735]
- IFNAR1 (139591470): interferon alpha/beta receptor 1 [K05130]
- IFNAR2 (139591456): interferon alpha/beta receptor 2 isoform X1 [K05131]
- 139592523: toll-like receptor 1 [K05398]
- LY96 (139587189): lymphocyte antigen 96 [K05400]
- TLR3 (139592404): toll-like receptor 3 [K05401]
- TOLLIP (139590281): toll-interacting protein [K05402]
- TIRAP (139601093): toll-interleukin 1 receptor (TIR) domain-containing adaptor protein [K05403]
- 139591667: toll-like receptor 7 [K05404]
- TLR7 (139591668): toll-like receptor 7 [K05404]
- IL6 (139591055): LOW QUALITY PROTEIN: interleukin-6 [K05405]
- 139595160: interleukin 12A [K05406]
- TBK1 (139588318): serine/threonine-protein kinase TBK1 isoform X1 [K05410; EC 2.7.11.10]
- CD80 (139593092): CD80 antigen [K05412]
- CD86 (139592864): CD86 antigen [K05413]
- 139589496: interferon alpha [K05414]
- 139588754: interferon beta [K05415]
- 139589349: interferon beta [K05415]
- 139589350: interferon beta [K05415]
- 139589352: interferon beta [K05415]
- 139589353: interferon beta [K05415]
- 139589354: interferon beta [K05415]
- 139589355: interferon beta [K05415]
- 139589356: interferon beta [K05415]
- 139589357: interferon beta [K05415]
- 139589358: interferon beta [K05415]
- 139589359: interferon beta [K05415]
- 139589360: interferon beta [K05415]
- 139589361: interferon beta [K05415]
- 139589363: interferon beta [K05415]
- IL12B (139597930): interleukin 12B [K05425]
- 139604633: interleukin 12B [K05425]
- TICAM1 (139602399): TIR domain-containing adapter molecule 1 [K05842]
- SPP1 (139592065): secreted phosphoprotein 1 [K06250]
- IKBKB (139603809): inhibitor of nuclear factor kappa-B kinase subunit beta [K07209; EC 2.7.11.10]
- IKBKG (139586234): NF-kappa-B essential modulator [K07210]
- IKBKE (139601305): inhibitor of nuclear factor kappa-B kinase subunit epsilon [K07211; EC 2.7.11.10]
- IRF5 (139585624): interferon regulatory factor 5 [K09446]
- IRF7 (139590269): interferon regulatory factor 7 isoform X1 [K09447]
- 139592589: interleukin 8 [K10030]
- 139592590: interleukin 8 [K10030]
- 139592591: interleukin 8 [K10030]
- TLR4 (139603185): toll-like receptor 4 [K10160]
- TLR5 (139600298): toll-like receptor 5 [K10168]
- 139592522: toll-like receptor 6 [K10169]
- JAK1 (139594582): tyrosine-protein kinase JAK1 [K11217; EC 2.7.10.2]
- TYK2 (139585926): non-receptor tyrosine-protein kinase TYK2 [K11219; EC 2.7.10.2]
- STAT1 (139593533): signal transducer and activator of transcription 1-alpha/beta isoform X1 [K11220]
- STAT2 (139586360): signal transducer and activator of transcription 2 [K11221]
- 139599878: C-C motif chemokine 5 [K12499]
- 139600035: C-C motif chemokine 5 [K12499]
- 139599879: C-C motif chemokine 4 homolog [K12964]
